Respiratory chain in Campylobacter mucosalis DSM 21682
Subsystem of EMBL GEMs Campylobacter mucosalis DSM 21682, a genome-scale metabolic model of Campylobacter mucosalis DSM 21682. It holds 4 reactions and 9 genes.
The model file names no subsystems; reactions are grouped by the subsystem or pathway that their identifiers have in BiGG, VMH, KEGG or MetaCyc, so a group may be only a fragment of its pathway.

1. FRDO, EC 1.18.1.2
   NADP+ + Reduced ferredoxin <-> H+ + NADPH + Oxidized ferredoxin  (cytosol)

2. BC10 new (BC10_new)
   2 H+ [cytosol] + 2 Ferricytochrome c-553 [cytosol] + Menaquinol 6 [cytosol] -> 4 H+ [extracellular space] + Menaquinone 6 [cytosol] + 2 Ferrocytochrome c-553 [cytosol]
   Genes: WP_034967569.1 and WP_034970328.1 and WP_034970329.1 and WP_034970332.1

3. HYDA1
   2 H+ [cytosol] + H2 [extracellular space] + Menaquinone 6 [cytosol] -> 2 H+ [extracellular space] + Menaquinol 6 [cytosol]
   Genes: WP_034966984.1 and WP_034966987.1 and WP_034966989.1 and WP_034966992.1

4. NADPHQR
   H+ + NADPH + Menaquinone 6 -> NADP+ + Menaquinol 6  (cytosol)
   Genes: WP_034969760.1